Protoheme biosynthesis in Bacillus gobiensis

Class: Porphyrin-containing compound metabolism. Proteins placed by automatic annotation (unreviewed entries).

Member: coproporphyrinogen III oxidase (coproporphyrin-forming) (EC 1.3.3.15). Genes: AM592_02795 (A0A0M4FHP8)
  coproporphyrinogen III + 3 O2 = coproporphyrin III + 3 H2O2 [RHEA:43436]
Member: coproporphyrin ferrochelatase (EC 4.99.1.9). Genes: cpfC (AM592_00775, A0A0M4G649), cpfC (AM592_02790, A0A0M4G6T5)
  Fe-coproporphyrin III + 2 H(+) = coproporphyrin III + Fe(2+) [RHEA:49572]
